# ABC transporters - Anoxybacillus gonensis
KEGG pathway agn02010
Organism: Anoxybacillus gonensis (Prokaryotes > Bacteria > Bacilli > Anoxybacillus)
Projected from a reference pathway through KEGG orthologs, so not all of it need apply to this organism.
Only part of this genome's gene assignments is listed here.
Class: Environmental Information Processing > Membrane transport

Interactions and regulation (reference wiring, genes placed by orthology):
Key: -> activation, -| inhibition, => induced expression, =| repressed expression, --- binding, -+- dissociation, ..> indirect effect, -/- lost interaction, ... state change.
Orthophosphate is linked to AFK25_10145 [pstB] (relation type not given)
L-Glutamine is linked to the complex of AFK25_14260 [glnQ] + AFK25_14265 [glnP] (relation type not given)
L-Aspartate/L-Glutamate/L-Glutamine is linked to AFK25_06530 [peb1C] (relation type not given)
Spermidine/Putrescine is linked to AFK25_14430 [potA] (relation type not given)
Molybdate is linked to AFK25_09555 [modC] (relation type not given)
L-Cystine is linked to AFK25_02745 [tcyC] (relation type not given)
Heme is linked to AFK25_09605 [ccmA] (relation type not given)
D-Methionine is linked to the complex of AFK25_12760 [metN] + AFK25_12755 [metI] + AFK25_04085 [metQ] (relation type not given)
Oligopeptide is linked to AFK25_03480 [oppF] (relation type not given)
alpha,alpha-Trehalose/Maltose is linked to the complex of AFK25_02915 [thuG] + AFK25_02905 [thuE] (relation type not given)
Zinc cation is linked to the complex of AFK25_10225 [znuC] + AFK25_10220 [znuB] (relation type not given)
Zinc cation/Manganese/Fe2+ is linked to AFK25_08045 [troB] (relation type not given)
D-Xylose is linked to AFK25_07955 [xylG] (relation type not given)
Cobalt ion is linked to AFK25_03230 [cbiQ] (relation type not given)
Nickel is linked to AFK25_03230 [cbiQ] (relation type not given)
Biotin is linked to cbiO (relation type not given)

Genes:
AFK25_03230: cobalt ABC transporter permease [K02008]
AFK25_09555: ABC transporter [K02017; EC 7.3.2.5]
AFK25_10145: phosphate ABC transporter ATP-binding protein [K02036; EC 7.3.2.1]
AFK25_12760: methionine ABC transporter ATP-binding protein [K02071]
AFK25_12755: methionine ABC transporter permease [K02072]
AFK25_04085: methionine ABC transporter ATPase [K02073]
AFK25_09605: heme exporter ATP-binding protein [K02193; EC 7.6.2.5]
AFK25_13100: cell division protein FtsE [K09812]
AFK25_10220: metal ABC transporter permease [K09816]
AFK25_10225: zinc ABC transporter ATP-binding protein [K09817; EC 7.2.2.20]
AFK25_02745: arginine ABC transporter ATP-binding protein [K10010; EC 7.4.2.1]
AFK25_14265: amino acid ABC transporter permease [K10037]
AFK25_14260: peptide ABC transporter ATP-binding protein [K10038; EC 7.4.2.1]
AFK25_06530: amino acid ABC transporter ATPase [K10041; EC 7.4.2.1]
AFK25_02905: ABC transporter substrate-binding protein [K10236]
AFK25_02915: sugar ABC transporter permease [K10238]
AFK25_07955: D-ribose transporter ATP-binding protein [K10545; EC 7.5.2.10]
AFK25_03480: peptide ABC transporter ATP-binding protein [K10823]
AFK25_14430: spermidine/putrescine ABC transporter ATP-binding protein [K11072; EC 7.6.2.11]
AFK25_08045: manganese ABC transporter ATP-binding protein [K11710; EC 7.2.2.5]
cbiO (AFK25_00750): energy-coupling factor transport system ATP-binding protein [K16786; EC 7.-.-.-]
cbiO (AFK25_00755): energy-coupling factor transport system ATP-binding protein [K16787; EC 7.-.-.-]
AFK25_13375: bacteriocin ABC transporter ATPase [K20344]
